Organism: Oryza sativa Japonica Group
Source: MapMan bin assignment (MapMan store resource 541)

Genes assigned to this bin (2):
- LOC9272514 (solanesyl-diphosphate synthase 1, mitochondrial-like)
- LOC4341844 (solanesyl-diphosphate synthase 1, mitochondrial-like)

MapMan bin: Coenzyme metabolism > prenylquinone biosynthesis > solanesyl diphosphate synthase activities > trans-long-chain prenyl diphosphate synthase (PPPS)
Identifier: 7.8.2.2
Parent bin: Coenzyme metabolism > prenylquinone biosynthesis > solanesyl diphosphate synthase activities
